Organism: Paenibacillus xylanilyticus. Proteins placed by automatic annotation (unreviewed entries).

Sub-pathway: (4-hydroxyphenyl)pyruvate from prephenate (NAD(+) route)
Step 1 of 1: prephenate dehydrogenase (EC 1.3.1.12). Genes: HP552_23735 (A0A7Y6C152)
  prephenate + NAD(+) = 3-(4-hydroxyphenyl)pyruvate + CO2 + NADH [RHEA:13869]

Pathway: L-tyrosine biosynthesis (amino-acid biosynthesis) in Paenibacillus xylanilyticus.
